DNA replication in Cytobacillus solani

Class: Genetic information processing. Proteins placed by automatic annotation (unreviewed entries).

Member: ribonucleoside-diphosphate reductase (EC 1.17.4.1). Genes: AN957_16610 (A0A0Q3SK35), AN957_16605 (A0A0Q3VHX1)
  a 2'-deoxyribonucleoside 5'-diphosphate + [thioredoxin]-disulfide + H2O = a ribonucleoside 5'-diphosphate + [thioredoxin]-dithiol [RHEA:23252]
